Pvulpinum (Penicillium-GEMs): superpathway of methylglyoxal degradation
Organism: Penicillium vulpinum
3 reactions and 5 genes.
The model file names no subsystems; reactions are grouped by the subsystem or pathway that their identifiers have in BiGG, VMH, KEGG or MetaCyc, so a group may be only a fragment of its pathway.

- H+ + NADPH + methylglyoxal -> (S)-lactaldehyde + NADP+ in the CCO-CYTOSOL. no name METHYLGLYREDUCT-ENZRXN, encoded by PENSP8T00000000894 or PENSP8T00000000198 or PENSP8T00000006522.
- H2O + (R)-S-lactoylglutathione -> H+ + (R)-lactate + glutathione in the CCO-CYTOSOL. no name ENZRXN0-7926, encoded by PENSP8T00000002604.
- glutathione + methylglyoxal -> (R)-S-lactoylglutathione in the CCO-CYTOSOL. no name ENZRXN-13738, encoded by PENSP8T00000003758.

Genes: PENSP8T00000002604, PENSP8T00000000894, PENSP8T00000000198, PENSP8T00000006522, PENSP8T00000003758